# Photosynthesis > photophosphorylation > photosystem II > assembly > psbJ/psbN-translation activator (LPE1)

Organism: Ceratophyllum demersum
Source: MapMan bin assignment (PLAZA 5.0)

Genes assigned to this bin (2):
- CDE02G4692
- CDE09G1288

Identifier: 1.1.1.3.20
Parent bin: Photosynthesis > photophosphorylation > photosystem II > assembly
